L-methionine biosynthesis via salvage pathway in Sporothrix schenckii ATCC 58251

Class: Amino-acid biosynthesis. Proteins placed by automatic annotation (unreviewed entries).

Sub-pathway: S-methyl-5-thio-alpha-D-ribose 1-phosphate from S-methyl-5'-thioadenosine (phosphorylase route)
Step 1 of 1: S-methyl-5'-thioadenosine phosphorylase (EC 2.4.2.28). Genes: HMPREF1624_00233 (U7Q280)
  S-methyl-5'-thioadenosine + phosphate = 5-(methylsulfanyl)-alpha-D-ribose 1-phosphate + adenine [RHEA:11852]

Sub-pathway: L-methionine from S-methyl-5-thio-alpha-D-ribose 1-phosphate
Step 1 of 6: S-methyl-5-thioribose-1-phosphate isomerase (EC 5.3.1.23). Genes: MRI1 (HMPREF1624_07730, U7PL53)
  5-(methylsulfanyl)-alpha-D-ribose 1-phosphate = 5-(methylsulfanyl)-D-ribulose 1-phosphate [RHEA:19989]
Step 2 of 6: methylthioribulose 1-phosphate dehydratase (EC 4.2.1.109). Genes: MDE1 (HMPREF1624_06180, U7PQZ9)
  5-(methylsulfanyl)-D-ribulose 1-phosphate = 5-methylsulfanyl-2,3-dioxopentyl phosphate + H2O [RHEA:15549]
Step 5 of 6: acireductone dioxygenase (Ni(2+)-requiring) (EC 1.13.11.53); acireductone dioxygenase (Fe(2+)-requiring) (EC 1.13.11.54). Genes: ADI1 (HMPREF1624_06527, U7PQH7)
  1,2-dihydroxy-5-(methylsulfanyl)pent-1-en-3-one + O2 = 3-(methylsulfanyl)propanoate + CO + formate + 2 H(+) [RHEA:14161]
  1,2-dihydroxy-5-(methylsulfanyl)pent-1-en-3-one + O2 = 4-methylsulfanyl-2-oxobutanoate + formate + 2 H(+) [RHEA:24504]
